Pathway: Peptidoglycan biosynthesis - Ezakiella coagulans
KEGG pathway ecou00550
Organism: Ezakiella coagulans (Prokaryotes > Bacteria > other Bacillota > Ezakiella)
Genes are placed on KEGG's reference pathway by orthology. The organism may not use every step.
Class: Metabolism > Glycan biosynthesis and metabolism

Peptidoglycan is a macromolecule made of long aminosugar strands cross-linked by short peptides. It forms the cell wall in bacteria surrounding the cytoplasmic membrane. The glycan strands are typically comprised of repeating N-acetylglucosamine (GlcNAc) and N-acetylmuramic acid (MurNAc) disaccharides. Each MurNAc is linked to a peptide of three to five amino acid residues. Disaccharide subunits are first assembled on the cytoplasmic side of the bacterial membrane on a polyisoprenoid anchor (lipid I and II). Polymerization of disaccharide subunits by transglycosylases and cross-linking of glycan strands by transpeptidases occur on the other side of the membrane. Bacterial cell wall biosynthesis inhibitors form a major class of antibiotics.

Reactions:
UDP-N-acetyl-alpha-D-glucosamine => UDP-N-acetyl-3-(1-carboxyvinyl)-D-glucosamine. Phosphoenolpyruvate + UDP-N-acetyl-alpha-D-glucosamine <=> UDP-N-acetyl-3-(1-carboxyvinyl)-D-glucosamine + Orthophosphate (R00660, EC 2.5.1.7). Catalysed by UDP-N-acetylglucosamine 1-carboxyvinyltransferase: murA (M1R54_02380).
UDP-N-acetyl-3-(1-carboxyvinyl)-D-glucosamine => UDP-N-acetylmuramate. UDP-N-acetylmuramate + NAD+ <=> UDP-N-acetyl-3-(1-carboxyvinyl)-D-glucosamine + NADH + H+ (R03191, EC 1.3.1.98). Catalysed by UDP-N-acetylmuramate dehydrogenase: murB (M1R54_08280).
UDP-N-acetylmuramate => UDP-N-acetylmuramoyl-L-alanine. ATP + UDP-N-acetylmuramate + L-Alanine <=> ADP + Orthophosphate + UDP-N-acetylmuramoyl-L-alanine (R03193, EC 6.3.2.8). Catalysed by UDP-N-acetylmuramate--alanine ligase: murC (M1R54_08065).
UDP-N-acetylmuramoyl-L-alanine => UDP-N-acetylmuramoyl-L-alanyl-D-glutamate. ATP + UDP-N-acetylmuramoyl-L-alanine + D-Glutamate <=> ADP + Orthophosphate + UDP-N-acetylmuramoyl-L-alanyl-D-glutamate (R02783, EC 6.3.2.9). Catalysed by UDP-N-acetylmuramoylalanine--D-glutamate ligase: murD (M1R54_01405).
UDP-N-acetylmuramoyl-L-alanyl-gamma-D-glutamyl-L-lysine + D-Alanyl-D-alanine => UDPMurNAc(oyl-L-Ala-D-gamma-Glu-L-Lys-D-Ala-D-Ala). ATP + UDP-N-acetylmuramoyl-L-alanyl-gamma-D-glutamyl-L-lysine + D-Alanyl-D-alanine <=> ADP + Orthophosphate + UDPMurNAc(oyl-L-Ala-D-gamma-Glu-L-Lys-D-Ala-D-Ala) (R04573, EC 6.3.2.10). Catalysed by UDP-N-acetylmuramoyl-tripeptide--D-alanyl-D-alanine ligase: M1R54_09265.
UDPMurNAc(oyl-L-Ala-D-gamma-Glu-L-Lys-D-Ala-D-Ala) + di-trans,poly-cis-Undecaprenyl phosphate => MurAc(oyl-L-Ala-D-gamma-Glu-L-Lys-D-Ala-D-Ala)-diphospho-undecaprenol. UDPMurNAc(oyl-L-Ala-D-gamma-Glu-L-Lys-D-Ala-D-Ala) + di-trans,poly-cis-Undecaprenyl phosphate <=> UMP + MurAc(oyl-L-Ala-D-gamma-Glu-L-Lys-D-Ala-D-Ala)-diphospho-undecaprenol (R05629, EC 2.7.8.13). Catalysed by phospho-N-acetylmuramoyl-pentapeptide-transferase: mraY (M1R54_01410).
MurAc(oyl-L-Ala-D-gamma-Glu-L-Lys-D-Ala-D-Ala)-diphospho-undecaprenol => Undecaprenyl-diphospho-N-acetylmuramoyl-(N-acetylglucosamine)-L-alanyl-gamma-D-glutamyl-L-lysyl-D-alanyl-D-alanine. MurAc(oyl-L-Ala-D-gamma-Glu-L-Lys-D-Ala-D-Ala)-diphospho-undecaprenol + UDP-N-acetyl-alpha-D-glucosamine <=> Undecaprenyl-diphospho-N-acetylmuramoyl-(N-acetylglucosamine)-L-alanyl-gamma-D-glutamyl-L-lysyl-D-alanyl-D-alanine + UDP (R05662, EC 2.4.1.227). Catalysed by UDP-N-acetylglucosamine--N-acetylmuramyl-(pentapeptide) pyrophosphoryl-undecaprenol N-acetylglucosamine transferase: M1R54_01395.
UDP-N-acetylmuramoyl-L-alanyl-D-glutamate => UDP-N-acetylmuramoyl-L-alanyl-gamma-D-glutamyl-meso-2,6-diaminopimelate. ATP + UDP-N-acetylmuramoyl-L-alanyl-D-glutamate + meso-2,6-Diaminoheptanedioate <=> ADP + Orthophosphate + UDP-N-acetylmuramoyl-L-alanyl-gamma-D-glutamyl-meso-2,6-diaminopimelate (R02788, EC 6.3.2.13). Catalysed by UDP-N-acetylmuramoyl-L-alanyl-D-glutamate--2,6-diaminopimelate ligase: M1R54_06275.
UDP-N-acetylmuramoyl-L-alanyl-gamma-D-glutamyl-meso-2,6-diaminopimelate + D-Alanyl-D-alanine => UDP-N-acetylmuramoyl-L-alanyl-D-glutamyl-6-carboxy-L-lysyl-D-alanyl-D-alanine. ATP + UDP-N-acetylmuramoyl-L-alanyl-gamma-D-glutamyl-meso-2,6-diaminopimelate + D-Alanyl-D-alanine <=> ADP + Orthophosphate + UDP-N-acetylmuramoyl-L-alanyl-D-glutamyl-6-carboxy-L-lysyl-D-alanyl-D-alanine (R04617, EC 6.3.2.10). Catalysed by UDP-N-acetylmuramoyl-tripeptide--D-alanyl-D-alanine ligase: M1R54_09265.
UDP-N-acetylmuramoyl-L-alanyl-D-glutamyl-6-carboxy-L-lysyl-D-alanyl-D-alanine + di-trans,poly-cis-Undecaprenyl phosphate => Undecaprenyl-diphospho-N-acetylmuramoyl-L-alanyl-D-glutamyl-meso-2,6-diaminopimeloyl-D-alanyl-D-alanine. UDP-N-acetylmuramoyl-L-alanyl-D-glutamyl-6-carboxy-L-lysyl-D-alanyl-D-alanine + di-trans,poly-cis-Undecaprenyl phosphate <=> UMP + Undecaprenyl-diphospho-N-acetylmuramoyl-L-alanyl-D-glutamyl-meso-2,6-diaminopimeloyl-D-alanyl-D-alanine (R05630, EC 2.7.8.13). Catalysed by phospho-N-acetylmuramoyl-pentapeptide-transferase: mraY.
Undecaprenyl-diphospho-N-acetylmuramoyl-L-alanyl-D-glutamyl-meso-2,6-diaminopimeloyl-D-alanyl-D-alanine => Undecaprenyl-diphospho-N-acetylmuramoyl-(N-acetylglucosamine)-L-alanyl-D-glutamyl-meso-2,6-diaminopimeloyl-D-alanyl-D-alanine. Undecaprenyl-diphospho-N-acetylmuramoyl-L-alanyl-D-glutamyl-meso-2,6-diaminopimeloyl-D-alanyl-D-alanine + UDP-N-acetyl-alpha-D-glucosamine <=> Undecaprenyl-diphospho-N-acetylmuramoyl-(N-acetylglucosamine)-L-alanyl-D-glutamyl-meso-2,6-diaminopimeloyl-D-alanyl-D-alanine + UDP (R05032, EC 2.4.1.227). Catalysed by UDP-N-acetylglucosamine--N-acetylmuramyl-(pentapeptide) pyrophosphoryl-undecaprenol N-acetylglucosamine transferase: M1R54_01395.
UDP-N-acetyl-3-(1-carboxyvinyl)-D-glucosamine => UDP-N-acetylmuramate. UDP-N-acetylmuramate + NADP+ <=> UDP-N-acetyl-3-(1-carboxyvinyl)-D-glucosamine + NADPH + H+ (R03192, EC 1.3.1.98). Catalysed by UDP-N-acetylmuramate dehydrogenase: murB.
D-Alanine <=> D-Alanyl-D-alanine. ATP + 2 D-Alanine <=> ADP + Orthophosphate + D-Alanyl-D-alanine (R01150, EC 6.3.2.4). Catalysed by D-alanine-D-alanine ligase: M1R54_09270.
trans,trans-Farnesyl diphosphate => di-trans,poly-cis-Undecaprenyl diphosphate. trans,trans-Farnesyl diphosphate + 8 Isopentenyl diphosphate <=> di-trans,poly-cis-Undecaprenyl diphosphate + 8 Diphosphate (R06447, EC 2.5.1.31). Catalysed by undecaprenyl diphosphate synthase: M1R54_00150.
di-trans,poly-cis-Undecaprenyl diphosphate => di-trans,poly-cis-Undecaprenyl phosphate. di-trans,poly-cis-Undecaprenyl diphosphate + H2O <=> di-trans,poly-cis-Undecaprenyl phosphate + Orthophosphate (R05627, EC 3.6.1.27). Catalysed by undecaprenyl-diphosphatase: M1R54_00450.

Other genes on the map:
M1R54_08340: PBP1A family penicillin-binding protein [K05366; EC 2.4.99.28, 3.4.16.4]
M1R54_01400: FtsW/RodA/SpoVE family cell cycle protein [K03588; EC 2.4.99.28]
M1R54_08855: rod shape-determining protein RodA [K05837; EC 2.4.99.28]
M1R54_02075: penicillin-binding transpeptidase domain-containing protein [K05515; EC 3.4.16.4]
M1R54_01415: penicillin-binding transpeptidase domain-containing protein [K08384]
M1R54_00285: penicillin-binding transpeptidase domain-containing protein [K05364]
M1R54_02720: D-alanyl-D-alanine carboxypeptidase [K07258; EC 3.4.16.4]
